Organism: Rosa chinensis

Inferred computationally, by protein orthology, from the curated rice pathway; names of forms and residue numbers follow that pathway's proteins.

Steps, following the curated links (steps without a link are placed after those that make their inputs):

1. 4,4-dimethyl-5alpha-cholesta-8,24-dien-3-beta-ol+NAD(P)H+O2->4alpha-hydroxymethyl-4beta-methyl-5alpha-cholesta-8,24-dien-3beta-ol+NAD(P)++H2O
Reaction: 4,4-dimethyl-5alpha-cholesta-8,24-dien-3-beta-ol + NAD(P)H + O2 => 4alpha-hydroxymethyl-4beta-methyl-5alpha-cholesta-8,24-dien-3beta-ol + NAD(P)+ + H2O
Location: cytosol
Where:
  NAD(P)H = any of NADH, NADPH
  NAD(P)+ = any of NAD+, NADP+
Leads to: step 2

2. 4alpha-hydroxymethyl-4beta-methyl-5alpha-cholesta-8,24-dien-3beta-ol+NAD(P)H+O2->4alpha-formyl-4beta-methyl-5alpha-cholesta-8,24-dien-3beta-ol+NAD(P)++H2O
Reaction: 4alpha-hydroxymethyl-4beta-methyl-5alpha-cholesta-8,24-dien-3beta-ol + O2 + NAD(P)H => 4alpha-formyl-4beta-methyl-5alpha-cholesta-8,24-dien-3beta-ol + NAD(P)+ + 2 H2O
Location: cytosol
Leads to: step 3

3. 4alpha-formyl-4beta-methyl-5alpha-cholesta-8,24-dien-3beta-ol+NAD(P)H+O2->4alpha-carboxy-4beta-methyl-5alpha-cholesta-8,24-dien-3beta-ol+NAD(P)++H2O
Reaction: 4alpha-formyl-4beta-methyl-5alpha-cholesta-8,24-dien-3beta-ol + NAD(P)H + O2 => 4alpha-carboxy-4beta-methyl-5alpha-cholesta-8,24-dien-3beta-ol + NAD(P)+ + H2O
Location: cytosol
Enzyme or catalyst: LOC112201412, C-4 methylsterol oxidase activity (EC 1.14.18.9)

4. 4-alpha-methyl zymosterol+NAD(P)H+O2->4alpha-hydroxymethyl-5alpha-cholesta-8,24-dien-3beta-ol+NAD(P)++H2O
Reaction: 4-alpha-methyl zymosterol + NAD(P)H + O2 => 4alpha-hydroxymethyl-5alpha-cholesta-8,24-dien-3beta-ol + NAD(P)+ + H2O
Location: cytosol
Leads to: step 5

5. 4alpha-hydroxymethyl-5alpha-cholesta-8,24-dien-3beta-ol+NAD(P)H+O2->4alpha-formyl-5alpha-cholesta-8,24-dien-3beta-ol+NAD(P)++H2O
Reaction: 4alpha-hydroxymethyl-5alpha-cholesta-8,24-dien-3beta-ol + NAD(P)H + O2 => 4alpha-formyl-5alpha-cholesta-8,24-dien-3beta-ol + NAD(P)+ + 2 H2O
Location: cytosol
Leads to: step 6

6. 4alpha-formyl-5alpha-cholesta-8,24-dien-3beta-ol+NAD(P)H+O2->4alpha-carboxy-5alpha-cholesta-8,24-dien-3beta-ol+NAD(P)++H2O
Reaction: 4alpha-formyl-5alpha-cholesta-8,24-dien-3beta-ol + NAD(P)H + O2 => 4alpha-carboxy-5alpha-cholesta-8,24-dien-3beta-ol + NAD(P)+ + H2O
Location: cytosol

7. Farnesyl-diphosphate farnesyltransferase
Reaction: FAPP => PPi + PSQPP
Location: cytosol
Enzyme or catalyst: LOC112169992, obsolete farnesyl-diphosphate farnesyltransferase activity (EC 2.5.1.21)
Where:
  FAPP = 2-trans,6-trans-farnesyl diphosphate(3-)
  PSQPP = presqualene diphosphate
Leads to: step 8

8. presqualene diphosphate+NAD(P)H->squalene+NAD(P)++diphosphate
Reaction: PSQPP + NAD(P)H => SQNE + NAD(P)+ + PPi
Location: cytosol
Enzyme or catalyst: LOC112169992, obsolete farnesyl-diphosphate farnesyltransferase activity (EC 2.5.1.21)
Where:
  SQNE = squalene

9. zymosterol->5alpha-cholesta-7,24-dien-3beta-ol
Reaction: ZSOL => 5alpha-cholesta-7,24-dien-3beta-ol
Location: cytosol
Enzyme or catalyst: LOC112198039, cholestenol delta-isomerase activity (EC 5.3.3.5)
Where:
  ZSOL = zymosterol

Genes (3): LOC112169992, LOC112198039, LOC112201412

Name of the pathway: Cholesterol biosynthesis I
Plant Reactome R-RCH-1119559; GO: obsolete cholesterol biosynthetic process via lathosterol (GO:0033490)

Part of: Fatty acid and lipid metabolism